Pathway: Inositol phosphate metabolism - Spiroplasma apis
KEGG pathway sapi00562
Organism: Spiroplasma apis (Prokaryotes > Bacteria > Mycoplasmatota > Spiroplasma)
The steps and any description are KEGG's general ones. This genome's genes are matched to them by orthology.
Class: Metabolism > Carbohydrate metabolism

Reactions:
* Glycerone phosphate => D-Glyceraldehyde 3-phosphate. D-Glyceraldehyde 3-phosphate <=> Glycerone phosphate (R01015, EC 5.3.1.1). Catalysed by triosephosphate isomerase (TIM): tpiA (SAPIS_v1c01450).
* scyllo-Inositol <=> 2,4,6/3,5-Pentahydroxycyclohexanone. scyllo-Inositol + NADP+ <=> 2,4,6/3,5-Pentahydroxycyclohexanone + NADPH + H+ (R09954, EC 1.1.1.-). Catalysed by scyllo-inositol 2-dehydrogenase (NADP+): SAPIS_v1c05440.
